One subsystem of Pcarneum (Penicillium-GEMs), a genome-scale metabolic model of Penicillium carneum: 3 reactions and 3 genes.
The model file names no subsystems; reactions are grouped by the subsystem or pathway that their identifiers have in BiGG, VMH, KEGG or MetaCyc, so a group may be only a fragment of its pathway.

1. no name ENZRXN-12569
   oxygen + homogentisate → 4-maleyl-acetoacetate + H+  (CCO-CYTOSOL)
   Genes: PcarLCP05634S0086-3g02495

2. no name ENZRXN-12574
   4-maleyl-acetoacetate → 4-fumaryl-acetoacetate  (CCO-CYTOSOL)
   Genes: PcarLCP05634S0086-3g02497

3. no name ENZRXN-12576
   4-fumaryl-acetoacetate + H2O → fumarate + acetoacetate + H+  (CCO-CYTOSOL)
   Genes: PcarLCP05634S0086-3g02496

Subsystem: L-tyrosine degradation I